Regulon: AT5G47660 targets
Species: Arabidopsis thaliana
Database: PlantRegMap

Targets with a motif in open or footprinted chromatin (247):
ABCB1, ABCG31, ABCG7, AGO5, ALDH12A1, ARP1, ASHH4, AT1G02670, AT1G04680, AT1G04930, AT1G04945, AT1G06890, AT1G09932, AT1G11710, AT1G12120, AT1G13780, AT1G14770, AT1G14890, AT1G15370, AT1G16260, AT1G19835, AT1G20967, AT1G21090, AT1G21380, AT1G22960,
AT1G23149, AT1G23150, AT1G24159, AT1G26410, AT1G31150, AT1G48360, AT1G51550, AT1G53040, AT1G53980, AT1G54840, AT1G54850, AT1G55360, AT1G56720, AT1G66530, AT1G67340, AT1G69250, AT1G69510, AT1G69990, AT1G71530, AT1G72010, AT1G74470, AT1G75800, AT1G76994, AT1G77020, AT1G77800,
AT2G01680, AT2G20400, AT2G25270, AT2G25310, AT2G28920, AT2G33000, AT2G33010, AT2G38090, AT2G39870, AT2G41160, AT2G42080, AT2G46900, AT2G47440, AT2G47830, AT2G47960, AT3G01430, AT3G02740, AT3G04140, AT3G05570, AT3G06680, AT3G07030, AT3G10040, AT3G10840, AT3G10845, AT3G14600,
AT3G17940, AT3G22968, AT3G22970, AT3G23930, AT3G26890, AT3G44510, AT3G46540, AT3G50695, AT3G50880, AT3G51270, AT3G54740, AT3G56760, AT3G59580, AT3G59950, AT3G60750, AT3G62710, AT3G63270, AT4G02325, AT4G05018, AT4G08210, AT4G09965, AT4G09970, AT4G12290, AT4G14620, AT4G14622,
AT4G15765, AT4G15770, AT4G16141, AT4G16150, AT4G19865, AT4G20150, AT4G22470, AT4G22860, AT4G23040, AT4G23680, AT4G26480, AT4G27700, AT4G29090, AT4G29890, AT4G32270, AT4G32360, AT4G35840, AT4G36840, AT4G37295, AT4G37550, AT4G39050, AT5G02090, AT5G03100, AT5G04030, AT5G08750,
AT5G10110, AT5G11600, AT5G12930, AT5G14230, AT5G14430, AT5G14710, AT5G15880, AT5G15948, AT5G15950, AT5G19150, AT5G24650, AT5G26220, AT5G26710, AT5G26990, AT5G41670, AT5G41675, AT5G41680, AT5G44730, AT5G47700, AT5G47710, AT5G49540, AT5G51840, AT5G52580, AT5G59600, AT5G59610,
AT5G61100, AT5G61140, AT5G63145, AT5G63150, AT5G64010, AT5G64170, AT5G64180, AT5G64450, AT5G65180, AT5G66950, ATG3, ATS3, AVA-P4, BCA6, BGLU25, CAM5, CFIM-25, CID12, CPR1, CS26, CSLC12, CXIP4, CYP709B3, CYP721A1, CYP89A9,
DUF 10, ECT5, ECT6, emb1129, ERF4, ERS1, ETP2, FAD2, GALT1, GAPC1, GATL5, GEK1, GRF3, GRV2, GSL12, HAC1, HB22, HMG, HMGS, HSC70-1, HTR12, HVA22K, IBR5, LHCA3, LpxA,
MTA, MUB6, NAC069, NDC1, NFU4, NTRC, OPT1, OSB3, OST1, OTP43, OXA1L, OZF1, PCAP1, PDCB1, PHB, PHT3;2, PIRL7, PUX5, QKY, RBL10, RCAR3, RKL1, RLP52, ROC2, RTFL12,
SAR1, SCL30, SDP1, SGF29b, SUVH1, SYP41, TCP14, TCP3, Tic20-I, TPR3, TRXF1, TSB2, TTL4, UBC6, UGT75B2, UVI4-LIKE, VAP27-1, VIP3, WDR5b, WRKY21, XT1, ZIM
